XMP biosynthesis via de novo pathway in Mycolicibacterium vanbaalenii PYR-1

Class: Purine metabolism. Proteins placed by automatic annotation (unreviewed entries).

Sub-pathway: XMP from IMP
Step 1 of 1: IMP dehydrogenase (EC 1.1.1.205). Genes: guaB (Mvan_1511, A1T593)
  IMP + NAD(+) + H2O = XMP + NADH + H(+) [RHEA:11708]
